Organism: Bacillus thermotolerans. Proteins placed by automatic annotation (unreviewed entries).

Sub-pathway: pimeloyl-CoA from pimelate
Step 1 of 1: 6-carboxyhexanoate--CoA ligase (EC 6.2.1.14). Genes: bioW (QY95_03156, A0A0F5HTV9)
  heptanedioate + ATP + CoA = 6-carboxyhexanoyl-CoA + AMP + diphosphate [RHEA:14781]

Pathway: pimeloyl-CoA biosynthesis (metabolic intermediate metabolism) in Bacillus thermotolerans.
